Pathway: Hippo signaling pathway - multiple species - Myotis brandtii (Brandt's bat)
KEGG pathway myb04392
Organism: Myotis brandtii (Brandt's bat) (Eukaryotes > Animals > Mammals > Chiroptera)
Derived from the reference map by orthology, which does not show that the pathway is active here.
Class: Environmental Information Processing > Signal transduction

Hippo signaling pathways control diverse aspects of cell proliferation, survival, and morphogenesis in eukaryotes. The core organization of these networks is conserved over a billion years of evolution, with related forms described in animals and fungi. In Drosophila and mammals, Hippo/MST co-operate with Mats/Mob1 and Salvador/WW45 to activate Warts/LATS, which negatively regulates Yorkie/YAP. Yorkie/YAP interact with Scalloped/TEAD to promote gene transcriptions and control organ size through the balance between cell proliferation and apoptosis. In C. elegans, WTS-1 YAP-1 EGL-44 axis is conserved and regulates thermotolerance and healthy lifespan. In S. cerevisiae, the LATS-related Dbf2 or Dbf20 kinase in complex with Mob1 controls mitotic exit and cytokinesis, and the Hippo/MST family of kinases, STE-20, modulates Tec1, the putative yeast TEAD ortholog.

## Interactions and regulation (reference wiring, genes placed by orthology)
DCHS1/DCHS2 indirectly activates the complex of WWC1 + NF2 + FRMD6.
RASSF1 activates STK3.
STK3 activates LATS2/LATS1 and MOB1A/MOB1B by phosphorylation.
LATS2/LATS1 inhibits YAP1/WWTR1 by phosphorylation.
RASSF6 inhibits STK3.
FAT4 indirectly activates the complex of WWC1 + NF2 + FRMD6.
CSNK1E indirectly activates the complex of WWC1 + NF2 + FRMD6.
WWC1 indirectly activates the complex of SAV1 + STK3.
RASSF2/RASSF4 inhibits STK3.
LATS2/LATS1 inhibits YAP1 by phosphorylation.
LIMD1 group (LIMD1, WTIP, 102247682 [AJUBA], 102257887 [AJUBA]) inhibits SAV1 and LATS2/LATS1.
YAP1/WWTR1 binds TEAD4 group (TEAD4, TEAD1, TEAD2, TEAD3).
DCHS1/DCHS2 indirectly activates the complex of WWC1 + NF2.
FAT4 indirectly activates the complex of WWC1 + NF2.
CSNK1E indirectly activates the complex of WWC1 + NF2.
WWC1 indirectly activates the complex of SAV1 + STK3.
YAP1 binds TEAD4 group.
LATS2/LATS1 inhibits YAP1.
PAK1 indirectly activates TEAD4 group.

## Genes
PAK1 (102240321): p21 (RAC1) activated kinase 1 [K04409; EC 2.7.11.1]
STK3 (102253240): serine/threonine kinase 3 [K04412]
MOB1A (102256906): MOB kinase activator 1 [K06685]
MOB1B (102261644): MOB kinase activator 1 [K06685]
LATS2 (102238829): large tumor suppressor kinase 2 [K08791; EC 2.7.11.1]
LATS1 (102250409): large tumor suppressor kinase 1 [K08791; EC 2.7.11.1]
CSNK1E (102257996): casein kinase I isoform epsilon [K08960; EC 2.7.11.1]
TEAD4 (102239949): TEA domain transcription factor 4 [K09448]
TEAD1 (102259615): TEA domain transcription factor 1 [K09448]
TEAD2 (102262129): TEA domain transcription factor 2 [K09448]
TEAD3 (102262551): TEA domain transcription factor 3 [K09448]
RASSF1 (102251592): Ras association domain family member 1 [K09850]
RASSF2 (102246775): Ras association domain-containing protein 2/4 [K09851]
RASSF4 (102250053): Ras association domain-containing protein 2/4 [K09851]
RASSF6 (102243768): Ras association domain-containing protein 6 [K09854]
DCHS1 (102256893): protocadherin-16/23 [K16507]
DCHS2 (102259606): protocadherin-16/23 [K16507]
FAT4 (102240052): protocadherin Fat 4 [K16669]
102247682: LIM domain-containing protein 1 [K16682]
LIMD1 (102250396): LIM domains containing 1 [K16682]
102257887: LIM domain-containing protein ajuba [K16682]
WTIP (102263582): Wilms tumor 1 interacting protein [K16682]
NF2 (102255598): neurofibromin 2 [K16684]
WWC1 (102249239): protein KIBRA [K16685]
SAV1 (102263616): scaffold protein salvador [K16686]
YAP1 (102245730): transcriptional coactivator YAP1 [K16687]
WWTR1 (102252871): WW domain-containing transcription regulator protein 1 [K16820]
FRMD6 (102254494): FERM domain-containing protein 6 [K16822]
